RNA degradation - Methanohalophilus mahii
KEGG pathway mmh03018
Organism: Methanohalophilus mahii (Prokaryotes > Archaea > Methanobacteriota > Methanohalophilus)
The steps and any description are KEGG's general ones. This genome's genes are matched to them by orthology.
Class: Genetic Information Processing > Folding, sorting and degradation

The correct processing, quality control and turnover of cellular RNA molecules are critical to many aspects in the expression of genetic information. In eukaryotes, two major pathways of mRNA decay exist and both pathways are initiated by poly(A) shortening of the mRNA. In the 5' to 3' pathway, this is followed by decapping which then permits the 5' to 3' exonucleolytic degradation of transcripts. In the 3' to 5' pathway, the exosome, a large multisubunit complex, plays a key role. The exosome exists in archaeal cells, too. In bacteria, endoribonuclease E, a key enzyme involved in RNA decay and processing, organizes a protein complex called degradosome. RNase E or R interacts with the phosphate-dependent exoribonuclease polynucleotide phosphorylase, DEAD-box helicases, and additional factors in the RNA-degrading complex.

Genes:
- Mmah_1743: RNA-binding protein (consists of S1 domain and a Zn-ribbon domain) [K07573]
- Mmah_0795: ribosomal RNA-processing protein RRP4 [K03679]
- Mmah_0797: ribosomal RNA-processing protein RRP42 [K12589]
- Mmah_0796: ribosomal RNA-processing protein RRP41/SKI6 [K11600]
- Mmah_1993: enolase [K01689; EC 4.2.1.11]
- Mmah_1100: DEAD/DEAH box helicase domain protein [K05592; EC 5.6.2.7]
- Mmah_1224: ATP-dependent DNA helicase RecQ [K03654; EC 5.6.2.4]
- Mmah_1552: beta-lactamase domain protein [K12574; EC 3.1.-.-]
- Mmah_1616: chaperone protein DnaK [K04043]
- Mmah_0395: chaperonin GroEL [K04077; EC 5.6.1.7]
- Mmah_0749: Polyphosphate kinase [K00937; EC 2.7.4.1]
